5-phospho-alpha-D-ribose 1-diphosphate biosynthesis in Allosediminivita pacifica

Class: Metabolic intermediate biosynthesis. Proteins placed by automatic annotation (unreviewed entries).

Sub-pathway: 5-phospho-alpha-D-ribose 1-diphosphate from D-ribose 5-phosphate (route I)
Step 1 of 1: ribose-phosphate diphosphokinase (EC 2.7.6.1). Genes: prs (C8N44_10764, A0A2T6AZH9)
  D-ribose 5-phosphate + ATP = 5-phospho-alpha-D-ribose 1-diphosphate + AMP + H(+) [RHEA:15609]

Sub-pathway: 5-phospho-alpha-D-ribose 1-diphosphate from D-ribose 5-phosphate (route II)
Step 3 of 3: ribose 1,5-bisphosphate phosphokinase (EC 2.7.4.23). Genes: phnN (C8N44_1048, A0A2T6B3Q5)
  alpha-D-ribose 1,5-bisphosphate + ATP = 5-phospho-alpha-D-ribose 1-diphosphate + ADP [RHEA:20109]

Not placed at a step:
Member: phosphopentomutase (EC 5.4.2.7). Genes: deoB (C8N44_115102, A0A2T6ASD1)
  alpha-D-ribose 1-phosphate = D-ribose 5-phosphate [RHEA:18793]
  2-deoxy-alpha-D-ribose 1-phosphate = 2-deoxy-D-ribose 5-phosphate [RHEA:27658]
